LPS lipid A biosynthesis in Mycolicibacterium sphagni

Class: Bacterial outer membrane biogenesis. Proteins placed by automatic annotation (unreviewed entries).

Member: glucosamine-1-phosphate N-acetyltransferase (EC 2.3.1.157); UDP-N-acetylglucosamine diphosphorylase (EC 2.7.7.23). Genes: glmU (CG716_12815, A0A255DID6)
  alpha-D-glucosamine 1-phosphate + acetyl-CoA = N-acetyl-alpha-D-glucosamine 1-phosphate + CoA + H(+) [RHEA:13725]
  N-acetyl-alpha-D-glucosamine 1-phosphate + UTP + H(+) = UDP-N-acetyl-alpha-D-glucosamine + diphosphate [RHEA:13509]
